One subsystem of Path2Models BMID000000141064, a genome-scale metabolic model of Pectobacterium wasabiae (strain WPP163): 15 reactions and 18 genes.
The model assigns no subsystems; reactions are grouped by the KEGG pathway of their KEGG reaction, so a group may be only a fragment of its pathway. Arrows are two-way because the pipeline did not curate directions.

1. ATP:L-aspartate 4-phosphotransferase, EC 2.7.2.4
   ATP + L-aspartate(1-) <-> 4-phosphonato-L-aspartic acid(2-) + ADP  (intracellular)
   Genes: Pecwa_0190 or Pecwa_3863 or Pecwa_3947

2. L-Aspartate-4-semialdehyde:NADP+ oxidoreductase (phosphorylating), EC 1.2.1.11
   H(+) + 4-phosphonato-L-aspartic acid(2-) + NADPH <-> L-aspartate 4-semialdehyde + NADP(+) + phosphate  (intracellular)
   Genes: Pecwa_4139

3. L-Homoserine:NAD+ oxidoreductase, EC 1.1.1.3
   H(+) + NADH(2-) + L-aspartate 4-semialdehyde <-> L-homoserine zwitterion + NAD(+)  (intracellular)
   Genes: Pecwa_0190 or Pecwa_3863

4. L-homoserine:NADP+ oxidoreductase, EC 1.1.1.3
   H(+) + L-aspartate 4-semialdehyde + NADPH <-> L-homoserine zwitterion + NADP(+)  (intracellular)
   Genes: Pecwa_0190 or Pecwa_3863

5. 2,3,4,5-Tetrahydrodipicolinate:NADP+ oxidoreductase, EC 1.3.1.26
   H(+) + NADPH + (S)-2,3-dihydrodipicolinate <-> (S)-2,3,4,5-tetrahydrodipicolinate(2-) + NADP(+)  (intracellular)
   Genes: Pecwa_3842

6. 2,3,4,5-Tetrahydrodipicolinate:NAD+ oxidoreductase, EC 1.3.1.26
   H(+) + NADH(2-) + (S)-2,3-dihydrodipicolinate <-> (S)-2,3,4,5-tetrahydrodipicolinate(2-) + NAD(+)  (intracellular)
   Genes: Pecwa_3842

7. Succinyl-CoA:2,3,4,5-tetrahydropyridine-2,6-dicarboxylate N-succinyltransferase, EC 2.3.1.117
   H2O + (S)-2,3,4,5-tetrahydrodipicolinate(2-) + succinyl-CoA(5-) <-> CoA + L-2-succinylamino-6-oxoheptanedioate(3-)  (intracellular)
   Genes: Pecwa_3363

8. N-Succinyl-L-2,6-diaminoheptanedioate:2-oxoglutarate amino-transferase, EC 2.6.1.17
   L-2-succinylamino-6-oxoheptanedioate(3-) + L-glutamate <-> N-(3-carboxylatopropionyl)-LL-2,6-diaminopimelate(2-) + 2-oxoglutarate  (intracellular)
   Genes: Pecwa_4033

9. N-Succinyl-LL-2,6-diaminoheptanedioate amidohydrolase, EC 3.5.1.18
   succinate(2-) + (2S,6S)-2,6-diaminopimelic acid dizwitterion <-> N-(3-carboxylatopropionyl)-LL-2,6-diaminopimelate(2-) + H2O  (intracellular)
   Genes: Pecwa_3162

10. L-aspartate-4-semialdehyde hydro-lyase [adding pyruvate and cyclizing; (2S,4S)-4-hydroxy-2,3,4,5-tetrahydrodipicolinate-forming], EC 4.3.3.-, 4.3.3.7
   pyruvate + L-aspartate 4-semialdehyde <-> H(+) + H2O + (4S)-4-hydroxy-2,3,4,5-tetrahydro-(2S)-dipicolinate  (intracellular)
   Genes: Pecwa_0016 or Pecwa_3179 or Pecwa_3705 or Pecwa_3709 or Pecwa_4125

11. UDP-N-acetylmuramoyl-L-alanyl-D-glutamyl-meso-2,6-diaminoheptanedioate:D-alanyl-D-alanine ligase(ADP-forming), EC 6.3.2.10, 6.3.2.15
   H(+) + UDP-N-acetylmuramoyl-L-alanyl-D-glutamyl-6-carboxy-L-lysyl-D-alanyl-D-alanine + ADP + phosphate <-> UDP-N-acetylmuramoyl-L-alanyl-D-gamma-glutamyl-meso-2,6-diaminoheptanedioate(4-) + ATP + D-alanyl-D-alanine  (intracellular)
   Genes: Pecwa_3784

12. UDP-N-acetylmuramoyl-L-alanyl-D-glutamate:(L)-meso-2,6-diaminoheptanedioate gamma-ligase (ADP-forming), EC 6.3.2.13
   H(+) + UDP-N-acetylmuramoyl-L-alanyl-D-gamma-glutamyl-meso-2,6-diaminoheptanedioate(4-) + ADP + phosphate <-> ATP + meso-2,6-diaminopimelic acid dizwitterion + UDP-N-acetylmuramoyl-L-alanyl-D-glutamate(4-)  (intracellular)
   Genes: Pecwa_3785

13. LL-2,6-Diaminoheptanedioate 2-epimerase, EC 5.1.1.7
   (2S,6S)-2,6-diaminopimelic acid dizwitterion <-> meso-2,6-diaminopimelic acid dizwitterion  (intracellular)
   Genes: Pecwa_4166

14. meso-2,6-diaminoheptanedioate carboxy-lyase (L-lysine-forming), EC 4.1.1.20
   H(+) + meso-2,6-diaminopimelic acid dizwitterion <-> CO(2) + L-lysinium(1+)  (intracellular)
   Genes: Pecwa_3625

15. 2-Hydroxybutane-1,2,4-tricarboxylate hydro-lyase, EC 4.2.1.114, 4.2.1.36, 4.2.1.79
   H2O + but-1-ene-1,2,4-tricarboxylate <-> (2R)-homocitrate  (intracellular)
   Genes: Pecwa_2656

Subsystem: Lysine biosynthesis